Pathway: Novobiocin biosynthesis - Cupriavidus necator N-1
KEGG pathway cnc00401
Organism: Cupriavidus necator N-1 (Prokaryotes > Bacteria > Betaproteobacteria > Cupriavidus)
Projected from a reference pathway through KEGG orthologs, so not all of it need apply to this organism.
Class: Metabolism > Biosynthesis of other secondary metabolites

Reactions:
L-Tyrosine <=> 3-(4-Hydroxyphenyl)pyruvate. L-Tyrosine + 2-Oxoglutarate <=> 3-(4-Hydroxyphenyl)pyruvate + L-Glutamate (R00734, EC 2.6.1.1, 2.6.1.57, 2.6.1.9). Catalysed by aspartate aminotransferase: aatB (CNE_BB1p10300), aatA1 (CNE_BB1p00650), aatA2 (CNE_BB1p09670); histidinol-phosphate aminotransferase: hisC1 (CNE_1c08050), hisC2 (CNE_1c33560); aromatic-amino-acid transaminase: tyrB (CNE_1c10930), tyrB (CNE_2c10400).
Prephenate => 3-(4-Hydroxyphenyl)pyruvate. Prephenate + NAD+ <=> 3-(4-Hydroxyphenyl)pyruvate + CO2 + NADH + H+ (R01728, EC 1.3.1.12). Catalysed by prephenate dehydrogenase: tyrA (CNE_1c08060).
